EMBL GEMs Acidithiobacillus ferrivorans SS3: Anaplerotic Reactions
Organism: Acidithiobacillus ferrivorans SS3
5 reactions and 4 genes.
The model file names no subsystems; reactions are grouped by the subsystem or pathway that their identifiers have in BiGG, VMH, KEGG or MetaCyc, so a group may be only a fragment of its pathway.

- L-Malate + NAD+ → CO2 + NADH + Pyruvate in the cytosol. Malic enzyme (NAD) (EC 1.1.1.39), encoded by WP_014028552.1.
- L-Malate + NADP+ → CO2 + NADPH + Pyruvate in the cytosol. Malic enzyme (NADP) (EC 1.1.1.40), encoded by WP_014028552.1.
- H2O + Diphosphate → H+ + 2 Phosphate in the cytosol. Inorganic diphosphatase (EC 3.6.1.1), encoded by WP_014028369.1 or WP_041648546.1.
- H2O + Inorganic triphosphate → H+ + Phosphate + Diphosphate in the cytosol. Inorganic triphosphatase (EC 3.6.1.25), encoded by WP_041648546.1.
- CO2 + H2O + Phosphoenolpyruvate → H+ + Oxaloacetate + Phosphate in the cytosol. Phosphoenolpyruvate carboxylase (EC 4.1.1.31), encoded by WP_014028827.1.

Genes: WP_014028552.1, WP_014028369.1, WP_041648546.1, WP_014028827.1